# Folate biosynthesis - Leucobacter muris
KEGG pathway leu00790
Organism: Leucobacter muris (Prokaryotes > Bacteria > Actinomycetota > Leucobacter)
Derived from the reference map by orthology, which does not show that the pathway is active here.
Only part of this genome's gene assignments is listed here.
Class: Metabolism > Metabolism of cofactors and vitamins

[Molybdenum cofactor biosynthesis, GTP => molybdenum cofactor (module M00880, partly present)]
1) GTP => (8S)-3',8-Cyclo-7,8-dihydroguanosine 5'-triphosphate. GTP + S-Adenosyl-L-methionine + Reduced acceptor <=> (8S)-3',8-Cyclo-7,8-dihydroguanosine 5'-triphosphate + 5'-Deoxyadenosine + L-Methionine + Acceptor (R09394, EC 4.1.99.22). Catalysed by GTP 3',8-cyclase: moaA (Leucomu_03805).
2) (8S)-3',8-Cyclo-7,8-dihydroguanosine 5'-triphosphate => Precursor Z. (8S)-3',8-Cyclo-7,8-dihydroguanosine 5'-triphosphate + H2O <=> Precursor Z + Diphosphate (R11372, EC 4.6.1.17). Catalysed by cyclic pyranopterin monophosphate synthase: moaC (Leucomu_03835).
3) Precursor Z => Molybdopterin. Precursor Z + 2 Thiocarboxy-[sulfur-carrier protein] <=> Molybdopterin + 2 Sulfur-carrier protein (R09395, EC 2.8.1.12). Catalysed by molybdopterin synthase catalytic subunit: Leucomu_03815.
4) Molybdopterin => Adenylated molybdopterin. Reaction R09726.
5) Adenylated molybdopterin => Molybdoenzyme molybdenum cofactor. Reaction R09735.

[Further reactions]
GTP => Formamidopyrimidine nucleoside triphosphate. GTP + H2O <=> Formamidopyrimidine nucleoside triphosphate (R00428, EC 3.5.4.16). Catalysed by GTP cyclohydrolase IA: Leucomu_03010.
Formamidopyrimidine nucleoside triphosphate => 2,5-Diaminopyrimidine nucleoside triphosphate. Formamidopyrimidine nucleoside triphosphate + H2O <=> 2,5-Diaminopyrimidine nucleoside triphosphate + Formate (R05046, EC 3.5.4.16). Catalysed by GTP cyclohydrolase IA: Leucomu_03010.
2,5-Diaminopyrimidine nucleoside triphosphate <=> 2,5-Diamino-6-(5'-triphosphoryl-3',4'-trihydroxy-2'-oxopentyl)-amino-4-oxopyrimidine (R05048, EC 3.5.4.16). Catalysed by GTP cyclohydrolase IA: Leucomu_03010.
2,5-Diamino-6-(5'-triphosphoryl-3',4'-trihydroxy-2'-oxopentyl)-amino-4-oxopyrimidine => 7,8-Dihydroneopterin 3'-triphosphate. 7,8-Dihydroneopterin 3'-triphosphate + H2O <=> 2,5-Diamino-6-(5'-triphosphoryl-3',4'-trihydroxy-2'-oxopentyl)-amino-4-oxopyrimidine (R04639, EC 3.5.4.16). Catalysed by GTP cyclohydrolase IA: Leucomu_03010.
6-(Hydroxymethyl)-7,8-dihydropterin => 6-Hydroxymethyl-7,8-dihydropterin diphosphate. ATP + 6-(Hydroxymethyl)-7,8-dihydropterin <=> AMP + 6-Hydroxymethyl-7,8-dihydropterin diphosphate (R03503, EC 2.7.6.3). Catalysed by 2-amino-4-hydroxy-6-hydroxymethyldihydropteridine diphosphokinase: folK (Leucomu_03020).
6-(Hydroxymethyl)-7,8-dihydropterin => Dihydropteroate. 6-(Hydroxymethyl)-7,8-dihydropterin + 4-Aminobenzoate <=> Dihydropteroate + H2O (R03066, EC 2.5.1.15). Catalysed by dihydropteroate synthase: folP (Leucomu_03015).
6-Hydroxymethyl-7,8-dihydropterin diphosphate => Dihydropteroate. 6-Hydroxymethyl-7,8-dihydropterin diphosphate + 4-Aminobenzoate <=> Diphosphate + Dihydropteroate (R03067, EC 2.5.1.15). Catalysed by dihydropteroate synthase: folP.
GTP => 2,5-Diamino-6-(5-phospho-D-ribosylamino)pyrimidin-4(3H)-one. GTP + 4 H2O <=> Formate + 2,5-Diamino-6-(5-phospho-D-ribosylamino)pyrimidin-4(3H)-one + 2 Orthophosphate (R00425, EC 3.5.4.25). Catalysed by 3,4-dihydroxy 2-butanone 4-phosphate synthase / GTP cyclohydrolase II: ribB (Leucomu_00990).
